Organism: Vagococcus carniphilus. Proteins placed by automatic annotation (unreviewed entries).

Sub-pathway: D-fructose 6-phosphate from N-acetylneuraminate
Step 5 of 5: glucosamine-6-phosphate deaminase (EC 3.5.99.6). Genes: nagB (CBF28_09865, A0A430AYL7)
  alpha-D-glucosamine 6-phosphate + H2O = beta-D-fructose 6-phosphate + NH4(+) [RHEA:12172]

Pathway: N-acetylneuraminate degradation (amino-sugar metabolism) in Vagococcus carniphilus.
